# Arginine biosynthesis - Pseudomonas eucalypticola
KEGG pathway pez00220
Organism: Pseudomonas eucalypticola (Prokaryotes > Bacteria > other Gammaproteobacteria > Pseudomonas)
The steps and any description are KEGG's general ones. This genome's genes are matched to them by orthology.
Class: Metabolism > Amino acid metabolism

Ornithine biosynthesis, glutamate => ornithine (module M00028, complete in this genome)
1. L-Glutamate => N-Acetyl-L-glutamate. Acetyl-CoA + L-Glutamate <=> CoA + N-Acetyl-L-glutamate (R00259, EC 2.3.1.1). Catalysed by glutamate N-acetyltransferase / amino-acid N-acetyltransferase: argJ (HWQ56_23945); amino-acid N-acetyltransferase: argA (HWQ56_01600).
2. N-Acetyl-L-glutamate => N-Acetyl-L-glutamate 5-phosphate. ATP + N-Acetyl-L-glutamate <=> ADP + N-Acetyl-L-glutamate 5-phosphate (R02649, EC 2.7.2.8). Catalysed by acetylglutamate kinase: argB (HWQ56_27990).
3. N-Acetyl-L-glutamate 5-phosphate => N-Acetyl-L-glutamate 5-semialdehyde. N-Acetyl-L-glutamate 5-semialdehyde + Orthophosphate + NADP+ <=> N-Acetyl-L-glutamate 5-phosphate + NADPH + H+ (R03443, EC 1.2.1.38). Catalysed by N-acetyl-gamma-glutamyl-phosphate reductase: argC (HWQ56_08595), HWQ56_26040.
4. N-Acetyl-L-glutamate 5-semialdehyde => N-Acetylornithine. N-Acetylornithine + 2-Oxoglutarate <=> N-Acetyl-L-glutamate 5-semialdehyde + L-Glutamate (R02283, EC 2.6.1.11). Catalysed by acetylornithine/N-succinyldiaminopimelate aminotransferase: HWQ56_20140.
5. N-Acetylornithine => L-Ornithine. N-Acetylornithine + H2O <=> Acetate + L-Ornithine (R00669, EC 3.5.1.16). Catalysed by acetylornithine deacetylase: argE (HWQ56_01595), argE (HWQ56_12265), argE (HWQ56_16950). Alternatively: N-Acetylornithine + L-Glutamate <=> L-Ornithine + N-Acetyl-L-glutamate (R02282, EC 2.3.1.35). Catalysed by glutamate N-acetyltransferase / amino-acid N-acetyltransferase: argJ.

Arginine biosynthesis, ornithine => arginine (module M00844, complete in this genome)
1. Carbamoyl phosphate + L-Ornithine => L-Citrulline. Carbamoyl phosphate + L-Ornithine <=> Orthophosphate + L-Citrulline (R01398, EC 2.1.3.3). Catalysed by ornithine carbamoyltransferase: argF (HWQ56_06795).
2. L-Citrulline + L-Aspartate => N-(L-Arginino)succinate. ATP + L-Citrulline + L-Aspartate <=> AMP + Diphosphate + N-(L-Arginino)succinate (R01954, EC 6.3.4.5). Catalysed by argininosuccinate synthase: HWQ56_22470.
3. N-(L-Arginino)succinate => L-Arginine + Fumarate. N-(L-Arginino)succinate <=> Fumarate + L-Arginine (R01086, EC 4.3.2.1). Catalysed by argininosuccinate lyase: argH (HWQ56_01305).

Ornithine-ammonia cycle (module M00978, partly present)
1. Ammonia => L-Glutamine. ATP + L-Glutamate + Ammonia <=> ADP + Orthophosphate + L-Glutamine (R00253, EC 6.3.1.2). Catalysed by glutamine synthetase: glnA (HWQ56_02025), glnT (HWQ56_04220), HWQ56_04710, HWQ56_22900, HWQ56_27680, HWQ56_27690.
2. L-Glutamine => Carbamoyl phosphate. 2 ATP + L-Glutamine + HCO3- + H2O <=> 2 ADP + Orthophosphate + L-Glutamate + Carbamoyl phosphate (R00575, EC 6.3.5.5). Catalysed by carbamoyl-phosphate synthase large subunit: carB (HWQ56_03790); carbamoyl-phosphate synthase small subunit: carA (HWQ56_03785).
3. Carbamoyl phosphate => L-Citrulline. Reaction R01398 (argF), as in step 1 of module M00844.
4. L-Citrulline => N-(L-Arginino)succinate. Reaction R01954 (HWQ56_22470), as in step 2 of module M00844.
5. N-(L-Arginino)succinate => L-Arginine. Reaction R01086 (argH), as in step 3 of module M00844.
6. L-Arginine => CO2 + Ammonia. Reaction R13308. No gene is listed for this step.

Further reactions
N-Acetyl-L-citrulline => L-Citrulline. N-Acetyl-L-citrulline + H2O <=> Acetate + L-Citrulline (R09107, EC 3.5.1.16). Catalysed by acetylornithine deacetylase: argE.
L-Arginine => L-Ornithine + Urea. L-Arginine + H2O <=> L-Ornithine + Urea (R00551, EC 3.5.3.1). Catalysed by arginase: HWQ56_10755.
L-Glutamate <=> Ammonia. L-Glutamate + NAD+ + H2O <=> 2-Oxoglutarate + Ammonia + NADH + H+ (R00243, EC 1.4.1.2). Catalysed by glutamate dehydrogenase: HWQ56_08115.
L-Glutamine => Ammonia. L-Glutamine + H2O <=> L-Glutamate + Ammonia (R00256, EC 3.5.1.2, 6.3.5.5). Catalysed by glutaminase: glsB (HWQ56_12530); carbamoyl-phosphate synthase large subunit: carB; carbamoyl-phosphate synthase small subunit: carA.
Urea => Ammonia + HCO3-. Urea + 2 H2O <=> HCO3- + 2 Ammonia (R13420, EC 3.5.1.5). Catalysed by urease subunit alpha: ureC (HWQ56_03025); urease subunit beta: HWQ56_03030; urease subunit gamma: HWQ56_03045.
2-Oxoglutarate => L-Glutamate. L-Alanine + 2-Oxoglutarate <=> Pyruvate + L-Glutamate (R00258, EC 2.6.1.2). Catalysed by alanine-synthesizing transaminase: HWQ56_20955.
2-Oxoglutarate => L-Glutamate. L-Aspartate + 2-Oxoglutarate <=> Oxaloacetate + L-Glutamate (R00355, EC 2.6.1.1). Catalysed by aspartate aminotransferase: HWQ56_17110; aspartate aminotransferase: HWQ56_07025.

Compounds on the reference map, across all species
CO2; Ammonia; L-Glutamate; 2-Oxoglutarate; L-Aspartate; L-Arginine; L-Glutamine; L-Ornithine; Urea; Fumarate; Carbamoyl phosphate; L-Citrulline; N-Acetylornithine; N-Acetyl-L-glutamate; Urea-1-carboxylate; N-Acetyl-L-glutamate 5-semialdehyde; N-(L-Arginino)succinate; N-Acetyl-L-glutamate 5-phosphate; N-Acetyl-L-citrulline; LysW-L-glutamate; LysW-L-glutamyl 5-phosphate; LysW-L-glutamate 5-semialdehyde; LysW-L-ornithine

Modules complete in this genome
Ornithine biosynthesis, glutamate => ornithine (M00028)
Arginine biosynthesis, ornithine => arginine (M00844)

Related pathways
Citrate cycle (TCA cycle); Pyrimidine metabolism; Alanine, aspartate and glutamate metabolism; Arginine and proline metabolism; D-Amino acid metabolism; Nitrogen metabolism
